Organism: Gossypium hirsutum
Source: MapMan bin assignment (PLAZA 5.0)

Genes assigned to this bin (2):
- Gohir.A05G005000
- Gohir.D05G005900

MapMan bin: RNA processing > organelle machinery > pre-mRNA splicing > mitochondrial RNA splicing > splicing factor (MTL1)
Identifier: 16.11.4.2.5
Parent bin: RNA processing > organelle machinery > pre-mRNA splicing > mitochondrial RNA splicing
